# Mismatch repair - Lactococcus garvieae Lg2
KEGG pathway lgv03430
Organism: Lactococcus garvieae Lg2 (Prokaryotes > Bacteria > Bacilli > Lactococcus)
Projected from a reference pathway through KEGG orthologs, so not all of it need apply to this organism.
Class: Genetic Information Processing > Replication and repair

Genes:
- LCGL_1918: DNA mismatch repair protein MutS [K03555]
- LCGL_0605: DNA mismatch repair protein MutS [K07456]
- LCGL_1916: DNA mismatch repair protein MutL [K03572]
- LCGL_1309: ATP-dependent DNA helicase [K03657; EC 5.6.2.4]
- LCGL_0586: exonuclease VII large subunit [K03601; EC 3.1.11.6]
- LCGL_0587: exonuclease VII small subunit [K03602; EC 3.1.11.6]
- LCGL_0347: single-stranded-DNA-specific exonuclease [K07462; EC 3.1.-.-]
- LCGL_0265: single-strand DNA binding protein [K03111]
- LCGL_1900: single-strand binding protein [K03111]
- LCGL_0322: DNA polymerase III alpha subunit [K02337; EC 2.7.7.7]
- LCGL_1850: DNA polymerase III alpha subunit [K03763; EC 2.7.7.7]
- LCGL_0002: DNA polymerase III beta subunit [K02338; EC 2.7.7.7]
- LCGL_1903: DNA polymerase III gamma/tau subunits [K02343; EC 2.7.7.7]
- LCGL_0555: DNA polymerase III delta subunit [K02340; EC 2.7.7.7]
- LCGL_0273: DNA polymerase III delta' subunit [K02341; EC 2.7.7.7]
- LCGL_1317: DNA polymerase III epsilon subunit [K02342; EC 2.7.7.7]
- LCGL_0299: DNA ligase [K01972; EC 6.5.1.2]
